Organism: Spirodela polyrhiza
Source: MapMan bin assignment (PLAZA 5.0)

Ku70-Ku80 helicase complex (3):
Spipo11G0028900, Spipo2G0055200, Spipo2G0055300

KU-helicase-associated exonuclease (1):
Spipo1G0016500

LIG4-XRCC4 ligase complex (2):
Spipo28G0023000, Spipo9G0000200

MapMan bin: DNA damage response > nonhomologous end-joining (NHEJ) repair
Identifier: 14.4
Parent bin: DNA damage response
Child terms with annotated genes: DNA damage response > nonhomologous end-joining (NHEJ) repair > Ku70-Ku80 helicase complex (3); DNA damage response > nonhomologous end-joining (NHEJ) repair > KU-helicase-associated DNA exonuclease (WEX) (1); DNA damage response > nonhomologous end-joining (NHEJ) repair > LIG4-XRCC4 ligase complex (2)
